Glycerol degradation via glycerol kinase pathway in Microbacterium esteraromaticum

Class: Polyol metabolism. Proteins placed by automatic annotation (unreviewed entries).

Sub-pathway: sn-glycerol 3-phosphate from glycerol
Step 1 of 1: glycerol kinase (EC 2.7.1.30). Genes: glpK (FM104_01660, A0A1R4IE75)
  glycerol + ATP = sn-glycerol 3-phosphate + ADP + H(+) [RHEA:21644]
